Protein homeostasis > ubiquitin-proteasome system > ubiquitin-fold protein deconjugation > ubiquitin deconjugation > OTU deubiquitinase activities > deubiquitinase (OTU3-4)
Brassica napus, MapMan bin assignment (PLAZA 5.0)

Identifier: 19.2.3.1.2.3
Parent bin: Protein homeostasis > ubiquitin-proteasome system > ubiquitin-fold protein deconjugation > ubiquitin deconjugation > OTU deubiquitinase activities

Genes assigned to this bin (4):
A03p21020, A09p50700, C03p24760, C08p33410
